Ubiquinone biosynthesis in Talaromyces stipitatus ATCC 10500

Class: Cofactor biosynthesis. Proteins placed by automatic annotation (unreviewed entries).

Member: 2-methoxy-6-polyprenyl-1,4-benzoquinol methylase (EC 2.1.1.201). Genes: COQ5 (TSTA_092310, B8M313)
  a 2-methoxy-6-(all-trans-polyprenyl)benzene-1,4-diol + S-adenosyl-L-methionine = a 5-methoxy-2-methyl-3-(all-trans-polyprenyl)benzene-1,4-diol + S-adenosyl-L-homocysteine + H(+) [RHEA:28286]
Member: 4-hydroxybenzoate polyprenyltransferase (EC 2.5.1.39). Genes: TSTA_070540 (B8LTQ2)
  an all-trans-polyprenyl diphosphate + 4-hydroxybenzoate = a 4-hydroxy-3-(all-trans-polyprenyl)benzoate + diphosphate [RHEA:44504]
Member: 3-demethoxyubiquinol 3-hydroxylase (EC 1.14.99.60). Genes: COQ7 (TSTA_125840, B8MB83)
  a 5-methoxy-2-methyl-3-(all-trans-polyprenyl)benzene-1,4-diol + AH2 + O2 = a 3-demethylubiquinol + A + H2O [RHEA:50908]
Member: 2-methoxy-6-polyprenylphenol 4-hydroxylase (EC 1.14.15.46); 4-hydroxy-3-polyprenylbenzoate 5-hydroxylase (EC 1.14.15.45). Genes: COQ6 (TSTA_078900, B8LXN4)
  a 2-methoxy-6-(all-trans-polyprenyl)phenol + 2 reduced [2Fe-2S]-[ferredoxin] + O2 + 2 H(+) = a 2-methoxy-6-(all-trans-polyprenyl)benzene-1,4-diol + 2 oxidized [2Fe-2S]-[ferredoxin] + H2O [RHEA:81183]
  a 4-hydroxy-3-(all-trans-polyprenyl)benzoate + 2 reduced [2Fe-2S]-[ferredoxin] + O2 + 2 H(+) = a 3,4-dihydroxy-5-(all-trans-polyprenyl)benzoate + 2 oxidized [2Fe-2S]-[ferredoxin] + H2O [RHEA:81195]
Other members. Genes: TSTA_114650 (B8M996)
